Organism: Danio rerio

Inferred computationally, by protein orthology, from the curated human pathway; names of forms and residue numbers follow that pathway's proteins.

Steps, following the curated links (steps without a link are placed after those that make their inputs):

(1) CDP + ADP => CMP + ATP
(d)CDP, UDP + ADP -> (d)CMP, UMP + ATP
Location: cytosol
Catalyst: CMPK1, nucleoside monophosphate kinase activity (EC 2.7.4.4)
Where:
  (d)CDP, UDP = any of dCDP, CDP, UDP
  (d)CMP, UMP = any of dCMP, CMP, UMP
  dCMP = 2'-deoxycytosine 5'-monophosphate(2-)
  CMP = cytidine 5'-monophosphate(2-)
  UMP = uridine 5'-monophosphate(2-)
References, PMID: 40615, 11912132
Followed by: step 2

(2) dCMP + H2O => dUMP + NH4+
H+ + dCMP + H2O -> dUMP + NH4+
Location: cytosol
Catalyst: DCTD hexamer, dCMP deaminase activity (EC 3.5.4.12)
Where:
  DCTD hexamer = complex of 6 DCTD
References, PMID: 7685356, 8448179
Follows, from another pathway: cytidine + ATP => CMP + ADP + H(+)
Followed by: step 5, step 6

(3) CMP + ATP => CDP + ADP
(d)CMP, UMP + ATP -> (d)CDP, UDP + ADP
Location: cytosol
Catalyst: CMPK1, nucleoside monophosphate kinase activity (EC 2.7.4.4)
References, PMID: 40615, 11912132
Follows, from another pathway: UMPS dimer decarboxylates OMP to UMP; uridine + ATP => UMP + ADP + H(+); cytidine + ATP => CMP + ADP + H(+)
Followed by: step 16

(4) dUTP + H2O => dUMP + pyrophosphate
H2O + dUTP -> dUMP + PPi + H+
Location: nucleoplasm
Catalyst: DUT trimer, dUTP diphosphatase activity (EC 3.6.1.23)
Where:
  DUT trimer = complex of 3 DUT-2
References, PMID: 8805593, 8631816
Followed by: step 5

(5) conversion of dUMP to dTMP
dUMP + 5,10-methylenetetrahydrofolate(2-) -> TMP + DHF
Location: cytosol
Catalyst: TS dimer, thymidylate synthase activity (EC 2.1.1.45)
Where:
  5,10-methylenetetrahydrofolate(2-) = (6R)-5,10-methylenetetrahydrofolate(2-)
  TMP = dTMP(2-)
  DHF = dihydrofolate(2-)
  TS dimer = complex of 2 Mg2+, 2 TYMS
References, PMID: 11278511, 2656695
Followed by: step 6

(6) dUMP + ATP => dUDP + ADP
dUMP, TMP + ATP -> dUDP, TDP + ADP
Location: cytosol
Catalyst: DTYMK dimer, nucleoside monophosphate kinase activity (EC 2.7.4.4)
Where:
  dUMP, TMP = any of dUMP, TMP
  dUDP, TDP = any of dUDP, TDP
  TDP = dTDP(3-)
  DTYMK dimer = complex of 2 DTYMK
References, PMID: 18469
Follows, from another pathway: thymidine + ATP => dTMP + ADP + H(+)
Followed by: step 16

(7) dUDP + ADP => dUMP + ATP
dUDP, TDP + ADP -> dUMP, TMP + ATP
Location: cytosol
Catalyst: DTYMK dimer, nucleoside monophosphate kinase activity (EC 2.7.4.4)
References, PMID: 18469

(8) UTP + L-glutamine + ATP + H2O => CTP + L-glutamate + ADP + phosphate + 2 H(+)
UTP + L-Gln + ATP + H2O -> L-Glu + Pi + 2 H+ + CTP + ADP
Location: cytosol
Catalyst: CTPS tetramer, CTP synthase activity (EC 6.3.4.2)
Where:
  L-Gln = L-glutamine zwitterion
  L-Glu = L-glutamate(1-)
  CTPS tetramer = complex of 4 CTPS1 (ctps1a)
References, PMID: 16820675, 16179339
Followed by: step 9

(9) GTP + ADP => GDP + ATP
ADP + (deoxy)nucleotide triphosphates -> (d)NDP + ATP
Location: cytosol
Catalyst: NME1,2 hexamers, nucleoside diphosphate kinase activity (EC 2.7.4.6)
Where:
  (deoxy)nucleotide triphosphates = any of GTP, CTP, UTP, dATP, dGTP, dCTP, TTP, dUTP
  TTP = dTTP(4-)
  (d)NDP = any of GDP, CDP, UDP, dADP, dGDP, dCDP, TDP, dUDP
  NME1,2 hexamers = any of nucleoside diphosphate kinase 1A:5B heterohexamer, nucleoside diphosphate kinase 2A:4B heterohexamer, NME1:NME2 hexamer, nucleoside diphosphate kinase 4A:2B heterohexamer, nucleoside diphosphate kinase 5A:1B heterohexamer, nucleoside diphosphate kinase A hexamer, nucleoside diphosphate kinase B hexamer
  nucleoside diphosphate kinase 1A:5B heterohexamer = complex of NME1 (nme2a), 5 NME2 (nme2b.2)(1-152)
  nucleoside diphosphate kinase 2A:4B heterohexamer = complex of 2 NME1 (nme2a), 4 NME2 (nme2b.2)(1-152)
  NME1:NME2 hexamer = complex of 3 NME1 (nme2a), 3 NME2 (nme2b.2)(1-152)
  nucleoside diphosphate kinase 4A:2B heterohexamer = complex of 4 NME1 (nme2a), 2 NME2 (nme2b.2)(1-152)
  nucleoside diphosphate kinase 5A:1B heterohexamer = complex of 5 NME1 (nme2a), NME2 (nme2b.2)(1-152)
  nucleoside diphosphate kinase A hexamer = complex of 6 NME1 (nme2a)
  nucleoside diphosphate kinase B hexamer = complex of 6 NME2 (nme2b.2)(1-152)
References, PMID: 9488696, 13211603, 12972261, 11277919, 1851158

(10) AMP + ATP => 2 ADP
(d)NMPs + ATP -> (d)NDPs + ADP
Location: nucleoplasm
Catalyst: AK6, nucleoside monophosphate kinase activity (EC 2.7.4.4)
Where:
  (d)NMPs = any of AMP, dAMP, CMP, dCMP
  dAMP = 2'-deoxyadenosine 5'-monophosphate(2-)
  (d)NDPs = any of ADP, dADP, CDP, dCDP
References, PMID: 15630091

(11) 2 ADP => AMP + ATP
(d)NDPs + ADP -> (d)NMPs + ATP
Location: cytosol
Catalyst: AK5,7,8,9, nucleoside kinase activity
Where:
  AK5,7,8,9 = any of AK5 dimer, ak7b, AK8
  AK5 dimer = complex of 2 AK5
References, PMID: 10215863

(12) AMP + ATP => 2 ADP
(d)NMPs + ATP -> ADP + (d)NDPs
Location: mitochondrial matrix
Catalyst: AK4, nucleoside monophosphate kinase activity (EC 2.7.4.4)
References, PMID: 19766732

(13) AMP + ATP => 2 ADP
(d)NMPs + ATP -> (d)NDPs + ADP
Location: cytosol
Catalyst: AK5,7,8,9, nucleoside kinase activity
References, PMID: 23416111, 10215863, 21080915

(14) GDP + ADP => GMP + ATP
(d)GDP + ADP -> (d)GMP + ATP
Location: cytosol
Catalyst: guk1b, GMP kinase activity (EC 2.7.4.8)
Where:
  (d)GDP = any of GDP, dGDP
  (d)GMP = any of GMP, dGMP
  GMP = guanosine 5'-monophosphate(2-)
  dGMP = 2'-deoxyguanosine 5'-monophosphate(2-)
References, PMID: 177353, 8663313, 211390, 6248551

(15) GMP + ATP => GDP + ADP
(d)GMP + ATP -> (d)GDP + ADP
Location: cytosol
Catalyst: guk1b, GMP kinase activity (EC 2.7.4.8)
References, PMID: 177353, 8663313, 211390, 6248551
Follows, from another pathway: XMP + L-Glutamine + ATP + H2O => GMP + L-Glutamate + AMP + pyrophosphate; 2'-deoxyadenosine + ATP => dAMP + ADP + H(+)
Followed by: step 16

(16) GDP + ATP => GTP + ADP
(d)NDP + ATP -> ADP + (deoxy)nucleotide triphosphates
Location: cytosol
Catalyst: NME1,2 hexamers, nucleoside diphosphate kinase activity (EC 2.7.4.6)
References, PMID: 9488696, 13211603, 12972261, 11277919, 1851158

(17) (protein)-disulfide + 2 glutathione => (protein)-dithiol + glutathione disulfide
2 GSH + 2xHC-GLRX -> GLRX + GSSG
Location: cytosol
Catalyst: 2xHC-GLRX, glutathione disulfide oxidoreductase activity
Where:
  GSH = glutathionate(1-)
  2xHC-GLRX: with L-cystine (cross-link) at 23
  GSSG = glutathione disulfide(2-)
References, PMID: 7851394
Followed by: step 19, step 20, step 18

(18) NDP + reduced glutaredoxin => dNDP + oxidized glutaredoxin + H2O
GLRX + NDP(3-) -> dNDP(3-) + 2xHC-GLRX + H2O
Location: cytosol
Catalyst: RNR (M1M2), ribonucleoside-diphosphate reductase activity, glutaredoxin disulfide as acceptor
Positive regulators: ATP
Negative regulators: dATP
Where:
  NDP(3-) = nucleoside 5'-diphosphate(3-)
  dNDP(3-) = 2'-deoxyribonucleoside 5'-diphosphate(3-)
  RNR (M1M2) = complex of RRM2 dimer, RRM1 dimer
  RRM2 dimer = complex of 2 Fe3+, 2 RRM2
  RRM1 dimer = complex of 2 RRM1
References, PMID: 11796141, 18997010, 16756507, 16373698, 19176520, 2668278, 10884394, 9677297

(19) glutathione disulfide + NADPH + H(+) => 2 glutathione + NADP(+)
GSSG + NADPH + H+ -> NADP+ + 2 GSH
Location: cytosol
Catalyst: GSR-2:FAD dimer, glutathione-disulfide reductase (NADPH) activity (EC 1.8.1.7)
Where:
  GSR-2:FAD dimer = complex of 2 FAD(3-), 2 GSR-2
References, PMID: 14086726, 947404
Follows, from another pathway: PGD decarboxylates 6-phospho-D-gluconate; GSTO dimers reduce DeHA to AscH-

(20) NDP + reduced glutaredoxin => dNDP + oxidized glutaredoxin + H2O
GLRX + NDP(3-) -> dNDP(3-) + 2xHC-GLRX + H2O
Location: cytosol
Catalyst: RNR (M1M2B), ribonucleoside-diphosphate reductase activity, glutaredoxin disulfide as acceptor
Positive regulators: ATP
Negative regulators: dATP
Where:
  RNR (M1M2B) = complex of RRM2B dimer, RRM1 dimer
  RRM2B dimer = complex of 4 RRM2B, 2 Fe3+
References, PMID: 11517226, 11796141, 18997010, 14729598, 19176520, 16373698, 2668278, 10716435, 10884394, 9677297, 22847445

(21) GTP + ADP => GDP + ATP
ADP + (deoxy)nucleotide diphosphates -> ATP + (d)NDP
Location: mitochondrial matrix
Catalyst: NME4 hexamer [mitochondrial inner membrane], nucleoside diphosphate kinase activity (EC 2.7.4.6)
Where:
  (deoxy)nucleotide diphosphates = any of GTP, CTP, UTP, dATP, dGTP, dCTP, TTP, dUTP
  NME4 hexamer = complex of 6 NME4
References, PMID: 18635542, 9488696, 10799505

(22) GDP + ATP => GTP + ADP
ATP + (d)NDP -> ADP + (deoxy)nucleotide diphosphates
Location: mitochondrial matrix
Catalyst: NME6, nucleoside diphosphate kinase activity (EC 2.7.4.6)
References, PMID: 10618642, 10453732

(23) GDP + ATP => GTP + ADP
ATP + (d)NDP -> ADP + (deoxy)nucleotide diphosphates
Location: mitochondrial matrix
Catalyst: NME4 hexamer [mitochondrial inner membrane], nucleoside diphosphate kinase activity (EC 2.7.4.6)
References, PMID: 18635542, 9488696, 10799505

(24) NDP + reduced thioredoxin => dNDP + oxidized thioredoxin + H2O
NDP(3-) + txna -> 2xHC-TXN (txna) + dNDP(3-) + H2O
Location: cytosol
Catalyst: RNR (M1M2), ribonucleoside-diphosphate reductase activity, thioredoxin disulfide as acceptor (EC 1.17.4.1)
Positive regulators: ATP
Negative regulators: dATP
Where:
  2xHC-TXN (txna): with L-cystine (cross-link) at 32
References, PMID: 11796141, 18997010, 16756507, 16373698, 19176520, 2668278, 10884394, 9677297

(25) NDP + reduced thioredoxin => dNDP + oxidized thioredoxin + H2O
NDP(3-) + txna -> 2xHC-TXN (txna) + dNDP(3-) + H2O
Location: cytosol
Catalyst: RNR (M1M2B), ribonucleoside-diphosphate reductase activity, thioredoxin disulfide as acceptor (EC 1.17.4.1)
Positive regulators: ATP
Negative regulators: dATP
References, PMID: 11517226, 11796141, 18997010, 14729598, 19176520, 16373698, 2668278, 10716435, 10884394, 9677297, 22847445

(26) 2 ADP => AMP + ATP
2 ADP -> AMP + ATP
Location: cytosol
Catalyst: AK2 [mitochondrial intermembrane space], AMP kinase activity (EC 2.7.4.3)
References, PMID: 5484814, 6182143

(27) UTP + L-glutamine + ATP + H2O => CTP + L-glutamate + ADP + phosphate + 2 H(+)
UTP + L-Gln + ATP + H2O -> L-Glu + Pi + 2 H+ + CTP + ADP
Location: cytosol
Catalyst: CTPS2 tetramer, CTP synthase activity (EC 6.3.4.2)
Where:
  CTPS2 tetramer = complex of 4 Homologues of CTPS2
  Homologues of CTPS2 = any of ctps1b, CTPS2 (ctps1a)
References, PMID: 10899599, 16179339

(28) AMP + ATP => 2 ADP
AMP + ATP -> 2 ADP
Location: cytosol
Catalyst: AK2 [mitochondrial intermembrane space], AMP kinase activity (EC 2.7.4.3)
References, PMID: 5484814, 6182143

Members (24): A0A8M6Z2M1, ak2, ak4, ak5, ak6, ak7b, ak8, cmpk1, ctps1a, ctps1b, dctd, dtymk, dut, glrx, guk1b, nme2a, nme2b.2, nme4, nme6, rrm1, rrm2, rrm2b, txna, tyms

These steps make up the pathway: Interconversion of nucleotide di- and triphosphates
Reactome R-DRE-499943; GO: nucleobase-containing small molecule interconversion (GO:0015949)

Parent pathway: Nucleotide metabolism

References, PMID: 177353, 11008000, 5940